# Lipid metabolism > lipid degradation > sphingolipid degradation > ceramidase activities

Organism: Amborella trichopoda
Source: MapMan bin assignment (PLAZA 5.0)

Lipid metabolism > lipid degradation > sphingolipid degradation > ceramidase activities > neutral ceramidase (NCER) (2):
- ATR0618G176
- ATR0661G568

Lipid metabolism > lipid degradation > sphingolipid degradation > ceramidase activities > alkaline ceramidase (ACER) (1):
ATR0665G005

Lipid metabolism > lipid degradation > sphingolipid degradation > ceramidase activities > alkaline ceramidase (TOD1) (1):
- ATR1091G084

Identifier: 5.7.5.2
Parent bin: Lipid metabolism > lipid degradation > sphingolipid degradation
Child terms with annotated genes: Lipid metabolism > lipid degradation > sphingolipid degradation > ceramidase activities > neutral ceramidase (NCER) (2); Lipid metabolism > lipid degradation > sphingolipid degradation > ceramidase activities > alkaline ceramidase (ACER) (1); Lipid metabolism > lipid degradation > sphingolipid degradation > ceramidase activities > alkaline ceramidase (TOD1) (1)
